TCN1: predicted functional interactions
Reactome functional interaction network. Organism: Homo sapiens.

TCN1 has a predicted functional interaction (classifier score) with CBLIF (0.93).